L-tryptophan biosynthesis in Streptomyces griseoflavus Tu4000

Class: Amino-acid biosynthesis. Proteins placed by automatic annotation (unreviewed entries).

Sub-pathway: L-tryptophan from chorismate
Step 1 of 5: anthranilate synthase (EC 4.1.3.27). Genes: trpE (SSRG_04685, D9XP64)
  chorismate + L-glutamine = anthranilate + pyruvate + L-glutamate + H(+) [RHEA:21732]
Step 2 of 5: anthranilate phosphoribosyltransferase (EC 2.4.2.18). Genes: trpD (SSRG_04579, D9XMR1)
  N-(5-phospho-beta-D-ribosyl)anthranilate + diphosphate = 5-phospho-alpha-D-ribose 1-diphosphate + anthranilate [RHEA:11768]
Step 3 of 5: phosphoribosylanthranilate isomerase (EC 5.3.1.24); 1-(5-phosphoribosyl)-5-[(5-phosphoribosylamino)methylideneamino]imidazole-4-carboxamide isomerase (EC 5.3.1.16). Genes: priA (SSRG_04679, D9XP58)
  N-(5-phospho-beta-D-ribosyl)anthranilate = 1-(2-carboxyphenylamino)-1-deoxy-D-ribulose 5-phosphate [RHEA:21540]
  1-(5-phospho-beta-D-ribosyl)-5-[(5-phospho-beta-D-ribosylamino)methylideneamino]imidazole-4-carboxamide = 5-[(5-phospho-1-deoxy-D-ribulos-1-ylimino)methylamino]-1-(5-phospho-beta-D-ribosyl)imidazole-4-carboxamide [RHEA:15469]
Step 4 of 5: indole-3-glycerol-phosphate synthase (EC 4.1.1.48). Genes: trpC (SSRG_04688, D9XP67)
  1-(2-carboxyphenylamino)-1-deoxy-D-ribulose 5-phosphate + H(+) = (1S,2R)-1-C-(indol-3-yl)glycerol 3-phosphate + CO2 + H2O [RHEA:23476]
Step 5 of 5: tryptophan synthase (EC 4.2.1.20). Genes: trpB (SSRG_04689, D9XP68), SSRG_04690 (D9XP69)
  (1S,2R)-1-C-(indol-3-yl)glycerol 3-phosphate + L-serine = D-glyceraldehyde 3-phosphate + L-tryptophan + H2O [RHEA:10532]
